MapMan bin: Vesicle trafficking > endocytic trafficking > Retromer-mediated protein recycling
Species: Triticum dicoccoides
Database: MapMan bin assignment (PLAZA 5.0)
Identifier: 22.4.2
Parent bin: Vesicle trafficking > endocytic trafficking
Child terms with annotated genes: Vesicle trafficking > endocytic trafficking > Retromer-mediated protein recycling > Retromer complex (6); Vesicle trafficking > endocytic trafficking > Retromer-mediated protein recycling > regulatory factor (SNX1) (2); Vesicle trafficking > endocytic trafficking > Retromer-mediated protein recycling > regulatory factor (SNX2) (4); Vesicle trafficking > endocytic trafficking > Retromer-mediated protein recycling > BLOC-1 regulatory complex (4)

Vesicle trafficking > endocytic trafficking > Retromer-mediated protein recycling > Retromer complex (6):
TRIDC5BG068870, TRIDC4BG025000, TRIDC5AG064310, LOC119316788, TRIDC4AG025970, TRIDC6BG034280

Vesicle trafficking > endocytic trafficking > Retromer-mediated protein recycling > regulatory factor (SNX1) (2):
- TRIDC3AG053760
- TRIDC3BG060430

Vesicle trafficking > endocytic trafficking > Retromer-mediated protein recycling > regulatory factor (SNX2) (4):
- TRIDC1AG033500
- TRIDC1AG044190
- TRIDC1BG038820
- TRIDC1BG050050

Vesicle trafficking > endocytic trafficking > Retromer-mediated protein recycling > BLOC-1 regulatory complex (4):
TRIDC6AG024520, TRIDC6BG029800, LOC119300963, TRIDC5BG026150
